Methane metabolism - Candidatus Southlakia epibionticum
KEGG pathway sepb00680
Organism: Candidatus Southlakia epibionticum (Prokaryotes > Bacteria > Bacteria incertae sedis > Southlakia)
Genes are placed on KEGG's reference pathway by orthology. The organism may not use every step.
Only part of this genome's gene assignments is listed here.
Class: Metabolism > Energy metabolism

Methane is metabolized principally by methanotrophs and methanogens in the global carbon cycle. Methanotrophs consume methane as the only source of carbon, while methanogens produce methane as a metabolic byproduct. Methylotrophs, which are microorganisms that can obtain energy for growth by oxidizing one-carbon compounds, such as methanol and methane, are situated between methanotrophs and methanogens. Methanogens can obtain energy for growth by converting a limited number of substrates to methane under anaerobic conditions. Three types of methanogenic pathways are known: CO2 to methane, methanol to methane, and acetate to methane. Methanogens use 2-mercaptoethanesulfonate (CoM; coenzyme M) as the terminal methyl carrier in methanogenesis and have four enzymes for CoM biosynthesis. Coenzyme B-Coenzyme M heterodisulfide reductase (Hdr), requiring for the final reaction steps of methanogenic pathway, is divided into two types: cytoplasmic HdrABC in most methanogens and membrane-bound HdrED in Methanosarcina species. In methanotrophs and methyltrophs methane is oxidized to form formaldehyde, which is at the diverging point for further oxidation to CO2 for energy source and assimilation for biosynthesis. There are three pathways that convert formaldehyde to C2 or C3 compounds: serine pathway, ribulose monophosphate pathway, and xylulose monophosphate pathway. The first two pathways are found in prokaryotes and the third is found in yeast. As a special case of methylotrophs, various amines can be used as carbon sources in trimethylamine metabolism.

Reactions
* Glycine => L-Serine. 5,10-Methylenetetrahydrofolate + Glycine + H2O <=> Tetrahydrofolate + L-Serine (R00945, EC 2.1.2.1). Catalysed by glycine hydroxymethyltransferase: SEML1_0688.
* 2-Phospho-D-glycerate <=> Phosphoenolpyruvate. 2-Phospho-D-glycerate <=> Phosphoenolpyruvate + H2O (R00658, EC 4.2.1.11). Catalysed by enolase 1/2/3: eno (SEML1_0710).
* L-Serine => 5,10-Methylenetetrahydromethanopterin. L-Serine + 5,6,7,8-Tetrahydromethanopterin <=> 5,10-Methylenetetrahydromethanopterin + Glycine + H2O (R09099, EC 2.1.2.1). Catalysed by glycine hydroxymethyltransferase: SEML1_0688.
* 2-Phospho-D-glycerate <=> 3-Phospho-D-glycerate (R01518, EC 5.4.2.11). Catalysed by 2,3-bisphosphoglycerate-dependent phosphoglycerate mutase: SEML1_0709.
